Ligand: nrcama
Organism: Danio rerio

Receptors in cell-cell communication lists:
- cntn2: listed by ConnectomeDB2025; inferred from the human pair; PMID 1720120
- nfasca: listed by ConnectomeDB2025; inferred from the human pair; PMID 11728309